Clusters of the STRING functional association network
Organism: Citrobacter koseri ATCC BAA-895

Phosphotransferase system, IIA component fructose subfamily, and Phosphotransferase system, fructose IIC component: ptsP, fruB, fruK, fruA, CKO_RS15285, CKO_RS15300
Mixed, incl. Cytosolic ribosome, and Positive regulation of catabolic process: ptsP, hpf, ptsN, rapZ, npr
Mixed, incl. Phosphotransferase system, mannose-type IIA component, and PTS system sorbose-specific iic component: manZ, manY, manX, manA, CKO_RS13845, agaV, agaW, agaE, agaF, nagA, CKO_RS19340, dagF, dgaE, CKO_RS21855, CKO_RS21860, CKO_RS21865, CKO_RS21870, dagR
Mixed, incl. PTS system mannose/sorbose specific IIA subunit, and PTS system sorbose-specific iic component: manZ, manY, manX, manA, CKO_RS13845, agaV, agaW, agaE, agaF, nagA, CKO_RS19340
Galactose metabolism: agaV, agaW, agaE, agaF, nagA
PTS system mannose/sorbose specific IIA subunit, and GDP-mannose biosynthetic process: manZ, manY, manX, manA, CKO_RS13845
Mixed, incl. KDGP aldolase, and L-seryl-tRNA selenium transferase: dagF, dgaE, CKO_RS21855, CKO_RS21860, CKO_RS21865, CKO_RS21870
Mixed, incl. Phosphotransferase system, EIIC component, type 3, and Glycosyl hydrolase family 1: CKO_RS01315, CKO_RS01340, CKO_00298, CKO_00299, cedA, CKO_01757, chbG, CKO_RS07500, chbR, chbA, chbC, chbB, CKO_RS12800, CKO_RS12805, CKO_RS14700, ascF, CKO_RS17420, bglA
Mixed, incl. Glycosyl hydrolase family 1, and Phosphotransferase system, EIIB component, type 3: CKO_RS01315, chbG, CKO_RS07500, chbR, chbA, chbC, chbB, CKO_RS12800, CKO_RS12805, CKO_RS14700, ascF, CKO_RS17420, bglA
Phosphotransferase system, EIIB component, type 3, and PTS system, Lactose/Cellobiose specific IIA subunit: chbA, chbC, chbB, CKO_RS12800, CKO_RS12805, CKO_RS14700
Fructose and mannose metabolism: CKO_RS02205, CKO_RS03045, hxpB, srlA, srlE, srlB, srlD, gutM, srlR, CKO_RS18365, CKO_RS18370, cmtB, mtlA, mtlD
Pseudouridine synthase, RsuA/RluB/E/F, and Ferrous iron transport protein B: der, rsuA, rluB, cmk, rluF
Hexitol catabolic process, and Fructose and mannose metabolism: srlA, srlE, srlB, srlD, gutM
Polyol transmembrane transport, and Phosphoglycolate phosphatase-like, domain 2: CKO_RS02205, CKO_RS03045, hxpB, CKO_RS18370, cmtB, mtlA, mtlD
Pentose phosphate pathway, and Glycolytic process: rbsK, tkt, tal, crr, glk, gap, CKO_RS01935, pdxB, CKO_RS02170, CKO_RS02175, fbaB, gndA, zwf, edd, kdgA, prs, eno, malX, pykF, gapA, CKO_RS07670, ptsG, pgl, gpmA, pgm, ppc, glpX, tpiA, pfkA, CKO_RS13875, tal-2, gpmB, deoB, deoA, deoC, fbp, CKO_RS16230, pgi, eno-2, rpiA, fbaA, pgk, epd, kbaZ, kbaY, CKO_RS20475, rpe, gntT, gntU, gntK, kdgK, gpmI
Pentose phosphate pathway, and Glycolytic process: rbsK, tkt, tal, crr, glk, gap, CKO_RS01935, pdxB, CKO_RS02170, CKO_RS02175, fbaB, zwf, prs, eno, malX, pykF, gapA, CKO_RS07670, ptsG, gpmA, pgm, ppc, glpX, tpiA, pfkA, CKO_RS13875, tal-2, gpmB, deoB, deoA, deoC, fbp, CKO_RS16230, pgi, eno-2, rpiA, fbaA, pgk, epd, kbaZ, kbaY, CKO_RS20475, rpe, gpmI
Glycolysis / Gluconeogenesis, and Pentose-phosphate shunt: tkt, tal, crr, glk, gap, CKO_RS01935, CKO_RS02170, CKO_RS02175, fbaB, zwf, eno, malX, pykF, gapA, CKO_RS07670, ptsG, gpmA, pgm, ppc, glpX, tpiA, CKO_RS13875, tal-2, gpmB, fbp, CKO_RS16230, pgi, eno-2, fbaA, pgk, rpe, gpmI
Pentose phosphate pathway, and PTS system, maltose/glucose-specific IIBC component: tkt, tal, crr, glk, CKO_RS02170, CKO_RS02175, fbaB, zwf, malX, CKO_RS07670, ptsG, pgm, glpX, tal-2, fbp, pgi, rpe
Pentose-phosphate shunt, and Fructose 1,6-bisphosphate 1-phosphatase activity: tkt, tal, CKO_RS02170, CKO_RS02175, fbaB, glpX, tal-2, fbp, rpe
Transaldolase type 1, and Transketolase family: tkt, tal, fbaB, tal-2, fbp
Mixed, incl. PTS system, maltose/glucose-specific IIBC component, and Streptomycin biosynthesis: crr, glk, zwf, malX, ptsG, pgm, pgi
Glycolytic process, and Glyceraldehyde-3-phosphate dehydrogenase, type I: gap, CKO_RS01935, gapA, gpmA, tpiA, CKO_RS13875, gpmB, CKO_RS16230, eno-2, fbaA, pgk, gpmI
Glyceraldehyde-3-phosphate dehydrogenase, type I, and Fructose-bisphosphate aldolase activity: gap, gapA, tpiA, fbaA, pgk
Phosphoglycerate mutase activity, and Enolase: CKO_RS01935, gpmA, CKO_RS13875, gpmB, eno-2, gpmI
Mixed, incl. 5-phosphoribose 1-diphosphate metabolic process, and Ribokinase/fructokinase: rbsK, prs, deoB, deoA, deoC, rpiA, CKO_RS20475
Mixed, incl. Gluconate utilization, and KDPG/KHG aldolase: gndA, edd, kdgA, pgl, gntK, kdgK
Mixed, incl. tRNA threonylcarbamoyladenosine modification, and Band 7 domain: tsaB, tilS, CKO_RS15630, hflC, hflK, hflX, miaA, tsaE, tsaD, ftsH, rlmE
Mixed, incl. Ribose/Galactose Isomerase, and Ribulose-phosphate 3-epimerase-like: rpiB, CKO_03783, CKO_RS16175, alsE, alsK
Starch and sucrose metabolism, and Maltose transmembrane transporter activity: CKO_RS00135, CKO_RS00140, CKO_RS00145, bglX, amyA, otsB, otsA, treA, CKO_RS09715, malZ, mak, CKO_RS12545, CKO_RS12550, CKO_RS12555, CKO_RS12560, CKO_RS12565, treB, treC, malM, lamB, malK, malE, malF, malG, malQ, malP, malT, glgP, glgA, glgC, glgX, glgB, ugpQ, ugpC, ugpE, ugpA, ugpB, treF, malS
Starch and sucrose metabolism: CKO_RS00135, CKO_RS00140, CKO_RS00145, bglX, amyA, otsB, otsA, treA, CKO_RS09715, malZ, mak, CKO_RS12545, CKO_RS12550, CKO_RS12555, CKO_RS12560, CKO_RS12565, treB, treC, malQ, malP, glgP, glgA, glgC, glgX, glgB, treF, malS
Starch and sucrose metabolism: CKO_RS00135, CKO_RS00140, CKO_RS00145, amyA, otsB, otsA, treA, treB, treC, malQ, malP, glgP, glgA, glgC, glgX, glgB, treF, malS
Trehalose metabolic process: otsB, otsA, treA, treB, treC, treF
Mixed, incl. Band 7 domain, and Ribosomal RNA methyltransferase, FtsJ domain: hflC, hflK, hflX, miaA, ftsH, rlmE
Glycogen metabolic process: glgP, glgA, glgC, glgX, glgB
Mixed, incl. Hexokinase activity, and Glycosyl hydrolase, five-bladed beta-propellor domain superfamily: malZ, mak, CKO_RS12550, CKO_RS12555, CKO_RS12565
Mixed, incl. Maltose transmembrane transporter activity, and ABC transporter, maltose/maltodextrin import, MalK-like: malM, lamB, malK, malE, malF, malG, malT, ugpQ, ugpC, ugpE, ugpA, ugpB
Maltose transmembrane transporter activity, and ABC transporter, maltose/maltodextrin import, MalK-like: malM, lamB, malK, malE, malF, malG
glycerol-3-phosphate transmembrane transporter activity, and Glycerophosphodiester phosphodiesterase domain: ugpQ, ugpC, ugpE, ugpA, ugpB
Amino sugar metabolic process, and Amino sugar and nucleotide sugar metabolism: glmS, glmU, murQ, yfeW, murP, murQ-2, CKO_RS01610, anmK, nagK, nagZ, CKO_RS09380, nagB, nagA, nagC, nagD, CKO_02491, glmM, nanQ, nanK, nanE, nanT, nanA, nanR
Amino sugar metabolic process, and Amino sugar and nucleotide sugar metabolism: glmS, glmU, murQ, yfeW, murP, murQ-2, CKO_RS01610, anmK, nagK, nagZ, CKO_RS09380, nagB, nagA, nagC, nagD, CKO_02491, glmM
